A KEGG organism pathway
Organism: Sphingomonas sabuli (Prokaryotes > Bacteria > Alphaproteobacteria > Sphingomonas)
Derived from the reference map by orthology, which does not show that the pathway is active here.
Only part of this genome's gene assignments is listed here.

Genes:
rpoB (H8M03_11945): DNA-directed RNA polymerase subunit beta [K03043; EC 2.7.7.6]
rpoC (H8M03_11940): DNA-directed RNA polymerase subunit beta' [K03046; EC 2.7.7.6]

Name of this pathway: RNA polymerase - Sphingomonas sabuli
KEGG pathway ssau03020
Class: Genetic Information Processing > Transcription
